Organism: Formosa sediminum. Proteins placed by automatic annotation (unreviewed entries).

Other members. Genes: nirB (FNB79_07725, A0A516GQS7)

Pathway: nitrate reduction (assimilation) (nitrogen metabolism) in Formosa sediminum.
